Thyroid hormone biosynthesis in Elachura formosa

Class: Hormone biosynthesis. Proteins placed by automatic annotation (unreviewed entries).

Member: NAD(P)H oxidase (H2O2-forming) (EC 1.6.3.1). Genes: Duox2 (ELAFOR_R00785, A0A851UJC4)
  NADH + O2 + H(+) = H2O2 + NAD(+) [RHEA:11264]
  NADPH + O2 + H(+) = H2O2 + NADP(+) [RHEA:11260]
